Chromatin organisation > nucleosome remodeling > ISWI chromatin remodeling complexes > ISWI-CRA complex > component FHA
Ceratophyllum demersum, MapMan bin assignment (PLAZA 5.0)

Identifier: 12.4.2.3.3
Parent bin: Chromatin organisation > nucleosome remodeling > ISWI chromatin remodeling complexes > ISWI-CRA complex

Genes assigned to this bin (1):
- CDE06G0189
